CRISPR-Cas system in Pseudoclostridium thermosuccinogenes DSM 5807

Genome GCF_002896855.1 (Clostridia); 17 of 46 orthologous groups present.

- Cas3, CRISPR-Cas type I system-associated endonuclease/helicase Cas3 (COG1203): CDO33_RS11255 (WP_103080089.1, 734 aa), CDO33_RS19000 (WP_103080506.1, 778 aa)
- Csm5, CRISPR-Cas system type III CSM-effector complex subunit Csm5, RAMP superfamily Cas7 group (COG1332): CDO33_RS09520 (WP_103081257.1, 381 aa)
- Csm3, CRISPR-Cas system type III CSM-effector complex subunit Csm3, RAMP superfamily Cas7 group (COG1337): CDO33_RS09530 (WP_103081259.1, 231 aa)
- Cas2, CRISPR/Cas system-associated endoribonuclease Cas2 (COG1343): CDO33_RS11225 (WP_103080083.1, 96 aa), CDO33_RS19015 (WP_103080504.1, 87 aa)
- Cas10, CRISPR/Cas system-associated protein Cas10, large subunit of type III CRISPR-Cas systems, contains HD superfamily nuclease domain (COG1353): CDO33_RS09540 (WP_161496484.1, 804 aa)
- Csm2, CRISPR-Cas system type III CSM-effector complex small subunit Csm2 (COG1421): CDO33_RS09535 (WP_242973883.1, 162 aa)
- Cas4, CRISPR/Cas system-associated exonuclease Cas4, RecB family (COG1468): CDO33_RS11235 (WP_103080085.1, 229 aa), CDO33_RS19025 (WP_103080502.1, 169 aa)
- Cas1, CRISPR-Cas system-associated integrase Cas1 (COG1518): CDO33_RS11230 (WP_103080084.1, 343 aa), CDO33_RS19020 (WP_103080503.1, 329 aa)
- Csm4, CRISPR-Cas system type III CSM-effector complex subunit Csm4, RAMP superfamily Cas5 group (COG1567): CDO33_RS09525 (WP_103081258.1, 313 aa)
- Cas6, CRISPR/Cas system endoribonuclease Cas6, RAMP superfamily (COG1583): CDO33_RS19005 (WP_103080505.1, 252 aa)
- Cas5, CRISPR/Cas system-associated protein Cas5, RAMP superfamily (COG1688): CDO33_RS11250 (WP_103080088.1, 220 aa)
- Cas7, CRISPR-Cas system type I effector complex subunit Cas7,  RAMP superfamily (COG1857): CDO33_RS18990 (WP_242973467.1, 339 aa)
- Csa3, CRISPR-associated protein Csa3, CARF domain (COG3415): CDO33_RS01665 (WP_103083160.1, 143 aa), CDO33_RS01755 (WP_103083342.1, 176 aa), CDO33_RS13005 (WP_103083075.1, 248 aa), CDO33_RS17215 (WP_103083209.1, 162 aa)
- Cas7, CRISPR-Cas system type I effector complex subunit Cas7,  RAMP superfamily (COG3649): CDO33_RS11240 (WP_103080086.1, 293 aa)
- Cas6a, CRISPR/Cas system endoribonuclease Cas6, RAMP superfamily (COG5551): CDO33_RS09515 (WP_161496483.1, 251 aa)
- Cas8a4, CRISPR-Cas system type I-A effector complex large subunit Cas8a4 (COG5937): CDO33_RS18995 (WP_103080507.1, 608 aa)
- Cas8c, CRISPR-Cas system type I-C effector complex large subunit Cas8c (COG5941): CDO33_RS11245 (WP_103080087.1, 590 aa)
Not found in this genome: Cmr4 (COG1336), Cmr1 (COG1367), Csx1 (COG1517), Cmr6 (COG1604), Cmr3 (COG1769), Cas3 (COG2254), Cmr5 (COG3337), Cas9 (COG3513), Csm6 (COG4006), Cas4 (COG4343), Cas10d (COG5930), Cas12a (COG5931), Cas3f (COG5932), Cas5f (COG5933), Cas6e (COG5934), Cas6f (COG5935), Cas7f (COG5936), Cas8b1 (COG5938), Cas8b2 (COG5939), Cas8b3 (COG5940), Cas8e (COG5942), Cas8f (COG5943), Cas8g1 (COG5944), Csb1gr7 (COG5945), Csb5gr5 (COG5946), Csc1gr5 (COG5947), Csc2gr7 (COG5948), Cse2gr11 (COG5949), Csx10gr5 (COG5950)
